One subsystem of EMBL GEMs Thermacetogenium phaeum DSM 12270, a genome-scale metabolic model of Thermacetogenium phaeum DSM 12270: 7 reactions and 7 genes.
The model file names no subsystems; reactions are grouped by the subsystem or pathway that their identifiers have in BiGG, VMH, KEGG or MetaCyc, so a group may be only a fragment of its pathway.

- Alpha-D-Ribose 5-phosphate <-> D-Ribulose 5-phosphate in the cytosol. Ribose-5-phosphate isomerase (EC 5.3.1.6), encoded by WP_049886139.1.
- D-Ribulose 5-phosphate <-> D-Xylulose 5-phosphate in the cytosol. Ribulose 5-phosphate 3-epimerase (EC 5.1.3.1), encoded by WP_015050510.1.
- Alpha-D-Ribose 5-phosphate + D-Xylulose 5-phosphate <-> Glyceraldehyde 3-phosphate + Sedoheptulose 7-phosphate in the cytosol. Transketolase (EC 2.2.1.1), encoded by WP_015049802.1 and WP_015049803.1.
- Glyceraldehyde 3-phosphate + Sedoheptulose 7-phosphate <-> D-Erythrose 4-phosphate + D-Fructose 6-phosphate in the cytosol. Transaldolase (EC 2.2.1.2), encoded by WP_015051806.1.
- Sedoheptulose 1,7-bisphosphate <-> Dihydroxyacetone phosphate + D-Erythrose 4-phosphate in the cytosol. Sedoheptulose 1,7-bisphosphate D-glyceraldehyde-3-phosphate-lyase (EC 4.1.2.13), encoded by WP_015051807.1.
- D-Erythrose 4-phosphate + D-Xylulose 5-phosphate <-> D-Fructose 6-phosphate + Glyceraldehyde 3-phosphate in the cytosol. Transketolase (EC 2.2.1.1), encoded by WP_015049802.1 and WP_015049803.1.
- ATP + Sedoheptulose 7-phosphate -> ADP + H+ + Sedoheptulose 1,7-bisphosphate in the cytosol. Phosphofructokinase (s7p) (EC 2.7.1.11), encoded by WP_028991069.1.

Genes: WP_015051807.1, WP_028991069.1, WP_015050510.1, WP_049886139.1, WP_015051806.1, WP_015049802.1, WP_015049803.1

Subsystem: Pentose phosphate pathway